Protein modification > phosphorylation > TKL protein kinase superfamily > MLK protein kinase families
Salvia bowleyana, MapMan bin assignment (PLAZA 5.0)

Identifier: 18.4.1.31
Parent bin: Protein modification > phosphorylation > TKL protein kinase superfamily
Child terms with annotated genes: Protein modification > phosphorylation > TKL protein kinase superfamily > MLK protein kinase families > protein kinase (MLK-I) (1); Protein modification > phosphorylation > TKL protein kinase superfamily > MLK protein kinase families > protein kinase (MLK-II) (2); Protein modification > phosphorylation > TKL protein kinase superfamily > MLK protein kinase families > protein kinase (MLK-PP2C) (1)

Protein modification > phosphorylation > TKL protein kinase superfamily > MLK protein kinase families > protein kinase (MLK-I) (1):
- SalBow3G3306

Protein modification > phosphorylation > TKL protein kinase superfamily > MLK protein kinase families > protein kinase (MLK-II) (2):
- SalBow2G3132
- SalBow4G1093

Protein modification > phosphorylation > TKL protein kinase superfamily > MLK protein kinase families > protein kinase (MLK-PP2C) (1):
- SalBow6G2441
